Clusters of the STRING functional association network
Organism: Trifolium pratense

Mixed, incl. KANL3/Tex30, alpha/beta hydrolase-like domain, and Microspherule protein 1: L195_g031086, L195_g039502, L195_g043748, L195_g026516, L195_g003086, L195_g009023, L195_g010803, L195_g010954
Protein O-GlcNAc transferase activity, and Glycosyltransferase 61: L195_g031081, L195_g038327, L195_g038945, L195_g030587, L195_g026196, L195_g011410
Mixed, incl. Paired amphipathic helix, and Corepressor interacting with RBPJ 1: L195_g056376, L195_g028782, L195_g029341, L195_g029421, L195_g034361, L195_g038093, L195_g039235, L195_g015266, L195_g022592, L195_g024710, L195_g026697, L195_g001298, L195_g001964, L195_g009359
Corepressor interacting with RBPJ 1, and Paired amphipathic helix: L195_g056376, L195_g034361, L195_g038093, L195_g039235, L195_g022592, L195_g024710, L195_g001298, L195_g009359
Mostly uncharacterized, incl. Xyloglucan fucosyltransferase, and Glycosyltransferase-like KOBITO 1: L195_g048044, L195_g048174, L195_g048897, L195_g058146, L195_g058440, L195_g059678, L195_g052667, L195_g053013, L195_g053268, L195_g053783, L195_g056082, L195_g057831, L195_g028546, L195_g028733, L195_g029523, L195_g030006, L195_g030333, L195_g030553, L195_g031083, L195_g031390, L195_g031792, L195_g032433, L195_g032996, L195_g034902, L195_g035294, L195_g035873, L195_g036268, L195_g036659, L195_g037081, L195_g037742, L195_g038206, L195_g038459, L195_g040768, L195_g041306, L195_g042330, L195_g042564, L195_g042566, L195_g042797, L195_g042955, L195_g044841, L195_g045054, L195_g045583, L195_g046064, L195_g046756, L195_g017035, L195_g019759, L195_g021095, L195_g021202, L195_g024378, L195_g026830, L195_g000434, L195_g002139, L195_g002653, L195_g003348, L195_g003841, L195_g007430, L195_g009237, L195_g010540, L195_g012903
Mixed, incl. Cyclic phosphodiesterase, and Activating signal cointegrator 1-like: L195_g015162, L195_g023180, L195_g001353, L195_g002677, L195_g009593
Mostly uncharacterized, incl. Xyloglucan fucosyltransferase, and Leucine-rich repeat - CC (cysteine-containing) subfamily: L195_g058440, L195_g059678, L195_g052667, L195_g053268, L195_g053783, L195_g056082, L195_g057831, L195_g028546, L195_g030006, L195_g030333, L195_g030553, L195_g031390, L195_g031792, L195_g032433, L195_g035294, L195_g035873, L195_g036659, L195_g037081, L195_g040768, L195_g042330, L195_g042564, L195_g042566, L195_g042797, L195_g044841, L195_g045054, L195_g045583, L195_g046064, L195_g021095, L195_g026830, L195_g000434, L195_g002139, L195_g003841, L195_g012903
Mostly uncharacterized, incl. Xyloglucan fucosyltransferase, and Leucine-rich repeat - CC (cysteine-containing) subfamily: L195_g058440, L195_g059678, L195_g052667, L195_g053268, L195_g053783, L195_g056082, L195_g057831, L195_g028546, L195_g030333, L195_g030553, L195_g031390, L195_g031792, L195_g035294, L195_g035873, L195_g036659, L195_g037081, L195_g040768, L195_g042330, L195_g042564, L195_g042566, L195_g042797, L195_g045583, L195_g046064, L195_g026830, L195_g000434, L195_g002139, L195_g003841, L195_g012903
Mostly uncharacterized, incl. ZPR1 zinc-finger domain, and Legumain prodomain superfamily: L195_g058440, L195_g052667, L195_g053268, L195_g053783, L195_g056082, L195_g028546, L195_g030333, L195_g031792, L195_g035294, L195_g035873, L195_g036659, L195_g037081, L195_g040768, L195_g042330, L195_g042564, L195_g042566, L195_g042797, L195_g045583, L195_g046064, L195_g026830, L195_g002139, L195_g003841, L195_g012903
Mostly uncharacterized, incl. ZPR1 zinc-finger domain, and Legumain prodomain superfamily: L195_g058440, L195_g052667, L195_g053783, L195_g056082, L195_g030333, L195_g031792, L195_g035294, L195_g035873, L195_g036659, L195_g037081, L195_g042330, L195_g042566, L195_g042797, L195_g045583, L195_g026830, L195_g012903
Mixed, incl. Transcription factor IND-like, and Plant-type cell wall modification: L195_g052667, L195_g053783, L195_g030333, L195_g036659, L195_g026830
Mixed, incl. ZPR1 zinc-finger domain, and Legumain prodomain superfamily: L195_g058440, L195_g031792, L195_g035294, L195_g037081, L195_g042566, L195_g045583, L195_g012903
Mixed, incl. Glycosyltransferase-like KOBITO 1, and DCD domain-containing protein NRP-like: L195_g048044, L195_g048174, L195_g048897, L195_g058146, L195_g053013, L195_g028733, L195_g029523, L195_g031083, L195_g032996, L195_g034902, L195_g036268, L195_g037742, L195_g038206, L195_g038459, L195_g041306, L195_g042955, L195_g046756, L195_g017035, L195_g019759, L195_g021202, L195_g024378, L195_g002653, L195_g003348, L195_g009237, L195_g010540
Mixed, incl. Glycosyltransferase-like KOBITO 1, and KH domain: L195_g048044, L195_g048174, L195_g029523, L195_g031083, L195_g034902, L195_g036268, L195_g038206, L195_g038459, L195_g017035, L195_g021202, L195_g024378, L195_g003348, L195_g009237, L195_g010540
Glycosyltransferase-like KOBITO 1, and ACT domain: L195_g034902, L195_g038459, L195_g021202, L195_g024378, L195_g010540
Mixed, incl. Glycosyltransferase-like KOBITO 1, and KH domain: L195_g048044, L195_g048174, L195_g036268, L195_g038206, L195_g003348
Mixed, incl. Fusaric acid resistance protein family, and Nucleosomal DNA binding: L195_g053013, L195_g032996, L195_g041306, L195_g046756, L195_g002653
Mixed, incl. Glycosyl transferase, family 31, and Glycosyltransferase BC10-like: L195_g048640, L195_g050049, L195_g058375, L195_g051427, L195_g053447, L195_g064343, L195_g031567, L195_g033107, L195_g034814, L195_g034953, L195_g034990, L195_g041893, L195_g047101, L195_g018336, L195_g021253, L195_g021613, L195_g025288, L195_g025552, L195_g002198, L195_g013846
Mixed, incl. THUMP domain, and Glycosyltransferase BC10-like: L195_g048640, L195_g050049, L195_g051427, L195_g064343, L195_g031567, L195_g047101, L195_g018336, L195_g021253, L195_g025552, L195_g013846
Mixed, incl. Polyamine transmembrane transport, and UHRF1/2-like: L195_g048640, L195_g051427, L195_g064343, L195_g047101, L195_g025552
Mixed, incl. THUMP domain, and Uncharacterised conserved protein UCP030333, DNA/RNA-binding Alba-related: L195_g050049, L195_g031567, L195_g018336, L195_g021253, L195_g013846
Chloroplast mRNA modification, and Cytidine to uridine editing: L195_g058881, L195_g038656, L195_g041611, L195_g001219, L195_g003767
Mixed, incl. Myb-like DNA-binding domain, and TMEM214, C-terminal, caspase 4 activator: L195_g058375, L195_g034814, L195_g034953, L195_g034990, L195_g041893
Mixed, incl. Exportin 4/7-like, and Regulation of post-transcriptional gene silencing by RNA: L195_g062807, L195_g028071, L195_g028635, L195_g033924, L195_g036982, L195_g017632, L195_g020081, L195_g021246, L195_g001220, L195_g001333, L195_g002883, L195_g003323, L195_g005211, L195_g005637, L195_g008639, L195_g010110, L195_g014255
Mixed, incl. Suppressor of white apricot, and Regulation of post-transcriptional gene silencing by RNA: L195_g033924, L195_g017632, L195_g020081, L195_g021246, L195_g001333, L195_g010110, L195_g014255
Exportin 4/7-like: L195_g062807, L195_g028071, L195_g036982, L195_g002883, L195_g005637
Mostly uncharacterized, incl. Rare lipoprotein A (RlpA)-like double-psi beta-barrel, and WRKY DNA -binding domain: L195_g048898, L195_g049315, L195_g049491, L195_g049935, L195_g058547, L195_g051960, L195_g027788, chitinase, L195_g029883, L195_g030521, L195_g031479, L195_g032848, L195_g032885, L195_g033010, L195_g034891, L195_g035398, L195_g034997, L195_g037701, L195_g024574, L195_g038964, L195_g039544, L195_g039590, L195_g041083, L195_g041391, L195_g043571, L195_g045151, L195_g045381, L195_g045522, L195_g015374, L195_g018925, L195_g021124, L195_g023780, MTD2-2, L195_g025470, L195_g025154, L195_g026672, L195_g026801, L195_g002002, L195_g002727, L195_g003325, L195_g005695, L195_g006315, L195_g007131, L195_g009071, L195_g013990, L195_g014489
Mostly uncharacterized, incl. WRKY DNA -binding domain, and Response to freezing: L195_g048898, L195_g049315, L195_g049491, L195_g058547, L195_g051960, L195_g027788, chitinase, L195_g031479, L195_g032885, L195_g033010, L195_g035398, L195_g034997, L195_g037701, L195_g038964, L195_g039544, L195_g039590, L195_g041083, L195_g045151, L195_g045522, L195_g015374, L195_g021124, L195_g023780, MTD2-2, L195_g025470, L195_g026672, L195_g026801, L195_g002002, L195_g002727, L195_g003325, L195_g005695, L195_g009071, L195_g013990
Mixed, incl. WRKY DNA -binding domain, and Response to freezing: L195_g049315, L195_g049491, L195_g058547, L195_g051960, L195_g027788, chitinase, L195_g031479, L195_g033010, L195_g035398, L195_g037701, L195_g039590, L195_g041083, L195_g045151, L195_g045522, L195_g015374, L195_g021124, L195_g023780, MTD2-2, L195_g026672, L195_g026801, L195_g002002, L195_g003325, L195_g005695, L195_g013990
Mixed, incl. WRKY DNA -binding domain, and ENT domain: L195_g049315, L195_g058547, L195_g051960, chitinase, L195_g031479, L195_g033010, L195_g035398, L195_g037701, L195_g039590, L195_g041083, L195_g045522, L195_g021124, L195_g023780, MTD2-2, L195_g026672, L195_g026801, L195_g002002, L195_g005695
Mostly uncharacterized, incl. Protein of unknown function DUF829, TMEM53, and Protein PIN-LIKES 1/3/4/5/7: L195_g058547, L195_g051960, L195_g031479, L195_g033010, L195_g037701, L195_g039590, L195_g041083, L195_g045522, L195_g023780, MTD2-2, L195_g005695
Mixed, incl. Protein of unknown function DUF829, TMEM53, and Major pollen allergen Lol pI: L195_g058547, L195_g051960, L195_g031479, L195_g033010, L195_g041083, L195_g045522
Response to freezing, and Response to cold: L195_g027788, L195_g045151, L195_g015374, L195_g003325, L195_g013990
Mixed, incl. Rare lipoprotein A (RlpA)-like double-psi beta-barrel, and S-methyl-5-thioribose kinase activity: L195_g049935, L195_g030521, L195_g032848, L195_g034891, L195_g041391, L195_g043571, L195_g045381, L195_g025154, L195_g006315, L195_g007131
RNA-binding protein ZFP36-like, and Actin filament bundle assembly: L195_g049935, L195_g045381, L195_g025154, L195_g006315, L195_g007131
Proton channel activity, and Histone H3-methyl-lysine-4 demethylase activity: L195_g048096, L195_g058703, L195_g050994, L195_g051506, L195_g052538, L195_g062963, L195_g055623, L195_g056064, L195_g057174, L195_g057858, L195_g028446, L195_g029530, L195_g031002, L195_g031984, L195_g036470, L195_g036068, L195_g042724, L195_g043654, L195_g045913, L195_g019611, L195_g021702, L195_g022177, L195_g023402, L195_g023401, L195_g025383, L195_g026910, L195_g001099, L195_g001359, L195_g001578, L195_g001984, L195_g002256, L195_g003657, L195_g004382, L195_g004823, L195_g006043, L195_g008515, L195_g009514, L195_g009599, L195_g012420, L195_g013592, L195_g014799
Mixed, incl. U1 zinc finger, and ZN622/Rei1/Reh1, zinc finger C2H2-type: L195_g054107, L195_g038899, L195_g016508, L195_g020846, L195_g000468, L195_g011255
Proton channel activity, and Histone H3-methyl-lysine-4 demethylase activity: L195_g058703, L195_g050994, L195_g051506, L195_g052538, L195_g062963, L195_g055623, L195_g056064, L195_g057174, L195_g057858, L195_g028446, L195_g029530, L195_g031002, L195_g036470, L195_g036068, L195_g042724, L195_g043654, L195_g045913, L195_g019611, L195_g021702, L195_g022177, L195_g023402, L195_g023401, L195_g025383, L195_g026910, L195_g001099, L195_g001359, L195_g001984, L195_g002256, L195_g003657, L195_g004382, L195_g004823, L195_g008515, L195_g009514, L195_g012420, L195_g013592, L195_g014799
Proton channel activity: L195_g058703, L195_g050994, L195_g051506, L195_g052538, L195_g062963, L195_g055623, L195_g056064, L195_g057174, L195_g057858, L195_g028446, L195_g029530, L195_g031002, L195_g036470, L195_g036068, L195_g042724, L195_g043654, L195_g045913, L195_g019611, L195_g022177, L195_g023402, L195_g023401, L195_g025383, L195_g026910, L195_g001359, L195_g001984, L195_g002256, L195_g004382, L195_g004823, L195_g008515, L195_g012420, L195_g014799
Proton channel activity: L195_g058703, L195_g050994, L195_g052538, L195_g055623, L195_g056064, L195_g057174, L195_g057858, L195_g028446, L195_g029530, L195_g031002, L195_g036470, L195_g036068, L195_g042724, L195_g043654, L195_g019611, L195_g022177, L195_g023402, L195_g025383, L195_g026910, L195_g001359, L195_g001984, L195_g004382, L195_g004823, L195_g008515, L195_g012420
